Protoheme biosynthesis in Reticulibacter mediterranei

Class: Porphyrin-containing compound metabolism. Proteins placed by automatic annotation (unreviewed entries).

Sub-pathway: protoheme from protoporphyrin-IX
Step 1 of 1: protoporphyrin ferrochelatase (EC 4.98.1.1); coproporphyrin ferrochelatase (EC 4.99.1.9). Genes: hemH (KSF_033920, A0A8J3IDF2)
  heme b + 2 H(+) = protoporphyrin IX + Fe(2+) [RHEA:22584]
  Fe-coproporphyrin III + 2 H(+) = coproporphyrin III + Fe(2+) [RHEA:49572]

Not placed at a step:
Member: coproporphyrinogen III oxidase (coproporphyrin-forming) (EC 1.3.3.15). Genes: KSF_097990 (A0A8J3J189)
  coproporphyrinogen III + 3 O2 = coproporphyrin III + 3 H2O2 [RHEA:43436]
